A KEGG organism pathway
Organism: Oleiharenicola sp. Vm1 (Prokaryotes > Bacteria > Verrucomicrobiota > Oleiharenicola)
Projected from a reference pathway through KEGG orthologs, so not all of it need apply to this organism.
Only part of this genome's gene assignments is listed here.

Genes:
  ffs (ACMYLB_15200): signal recognition particle 4.5S RNA [K01983]
  secE (ACMYLB_07070): preprotein translocase subunit SecE [K03073]
  secG (ACMYLB_11360): preprotein translocase subunit SecG [K03075]
  secY (ACMYLB_07225): preprotein translocase subunit SecY [K03076]
  lspA (ACMYLB_14780): signal peptidase II [K03101; EC 3.4.23.36]
  ftsY (ACMYLB_20245): fused signal recognition particle receptor [K03110]
  tatA (ACMYLB_17650): sec-independent protein translocase protein TatA [K03116]
  tatC (ACMYLB_07605): sec-independent protein translocase protein TatC [K03118]
  yajC (ACMYLB_14545): preprotein translocase subunit YajC [K03210]
  yidC (ACMYLB_02315): YidC/Oxa1 family membrane protein insertase [K03217]
  secD (ACMYLB_14540): SecD/SecF fusion protein [K12257]

This pathway is Protein export - Oleiharenicola sp. Vm1.
KEGG pathway olv03060
Class: Genetic Information Processing > Folding, sorting and degradation

The protein export is the active transport of proteins from the cytoplasm to the exterior of the cell, or to the periplasmic compartment in Gram-negative bacteria. The sec dependent pathway is the general protein export system that transports newly synthesized proteins into or across the cell membrane. The translocation channel is formed from a conserved trimeric membrane protein complex, called the Sec61/SecY complex. The twin-arginine translocation (Tat) pathway is another protein transport system that transports folded proteins in bacteria, archaea, and chloroplasts. Many Tat systems comprise three functionally different membrane proteins, TatA, TatB, and TatC, but TatA and TatE seem to have overlapping functions, with TatA having by far the more important role.
